Glycine biosynthesis in Porphyromonas loveana

Class: Amino-acid biosynthesis. Proteins placed by automatic annotation (unreviewed entries).

Sub-pathway: glycine from L-serine
Step 1 of 1: glycine hydroxymethyltransferase (EC 2.1.2.1). Genes: glyA (C7382_11917, A0A2U1F4C2)
  (6R)-5,10-methylene-5,6,7,8-tetrahydrofolate + glycine + H2O = (6S)-5,6,7,8-tetrahydrofolate + L-serine [RHEA:15481]
